One subsystem of EMBL GEMs Legionella steelei IMVS3376, a genome-scale metabolic model of Legionella steelei IMVS3376: 8 reactions and 11 genes.
The model file names no subsystems; reactions are grouped by the subsystem or pathway that their identifiers have in BiGG, VMH, KEGG or MetaCyc, so a group may be only a fragment of its pathway.

1. Acetate kinase, EC 2.7.2.15
   Acetate + ATP <=> Acetyl phosphate + ADP  (cytosol)
   Genes: WP_058511141.1 or WP_058511955.1

2. Phosphotransacetylase, EC 2.3.1.8
   Acetyl-CoA + Phosphate <=> Acetyl phosphate + CoA  (cytosol)
   Genes: WP_058511956.1

3. Acetyl-CoA synthetase, EC 6.2.1.1
   Acetate + ATP + CoA => Acetyl-CoA + AMP + Diphosphate  (cytosol)
   Genes: WP_058511264.1 or WP_058512290.1

4. D-Lactaldehyde NAD+ oxidoreductase (glutathione-formylating)
   Reduced glutathione + D-Lactaldehyde + NAD+ <=> H+ + (R)-S-Lactoylglutathione + NADH  (cytosol)
   Genes: WP_058509465.1

5. D-lactate dehydrogenase, EC 1.1.1.28
   D-Lactate + NAD+ <=> H+ + NADH + Pyruvate  (cytosol)
   Genes: WP_058510341.1

6. Oxaloacetate decarboxylase, EC 4.1.1.3
   H+ + Oxaloacetate => CO2 + Pyruvate  (cytosol)
   Genes: WP_058509917.1

7. Alcohol dehydrogenase  reverse rxn  acetaldehyde   ethanol, EC 1.1.1.71
   Acetaldehyde + H+ + NADH => Ethanol + NAD+  (cytosol)
   Genes: WP_058511055.1 or WP_058512321.1

8. Alcohol dehydrogenase (ethanol), EC 1.1.1.71
   Ethanol + NAD+ <=> Acetaldehyde + H+ + NADH  (cytosol)
   Genes: WP_058509465.1 or WP_058511055.1 or WP_058511678.1 or WP_058512321.1

Subsystem: Pyruvate metabolism